AGORA2 Coprococcus comes ERR1204042: Glyoxylate and dicarboxylate metabolism
Organism: Coprococcus comes ERR1204042
6 reactions and 9 genes.

- glyoxylate + Water + Nicotinamide adenine dinucleotide -> 2 proton + Nicotinamide adenine dinucleotide - reduced + oxalate(2-) in the cytosol. Glyoxylate Oxidase, encoded by ERR1204042.contigs.RAST.CDS.3137.
- proton + (S)-lactaldehyde + Nicotinamide adenine dinucleotide - reduced <-> (S)-propane-1,2-diol + Nicotinamide adenine dinucleotide in the cytosol. lacaldehyde reductase (S-propane-1,2-diol forming) (EC 1.1.1.77), encoded by ERR1204042.contigs.RAST.CDS.3000.
- 2-phosphonatoglycolate(3-) + Water -> glycolate + hydrogenphosphate in the cytosol. Phosphoglycolate Phosphatase (EC 3.1.3.18), encoded by ERR1204042.contigs.RAST.CDS.1936 or ERR1204042.contigs.RAST.CDS.962.
- L-tartrate -> Water + Oxaloacetate in the cytosol. L(+)-tartrate dehydratase (EC 4.2.1.32), encoded by (ERR1204042.contigs.RAST.CDS.2558 or ERR1204042.contigs.RAST.CDS.237) or (ERR1204042.contigs.RAST.CDS.239 or ERR1204042.contigs.RAST.CDS.2559).
- 2-Hydroxy-3-oxopropanoate + proton + Nicotinamide adenine dinucleotide - reduced -> D-glycerate + Nicotinamide adenine dinucleotide in the cytosol. tartronate semialdehyde reductase irreversible, encoded by ERR1204042.contigs.RAST.CDS.1442.
- 2-Hydroxy-3-oxopropanoate + proton + Nicotinamide adenine dinucleotide phosphate - reduced <-> D-glycerate + Nicotinamide adenine dinucleotide phosphate in the cytosol. tartronate semialdehyde reductase, NADP (EC 1.1.1.60), encoded by ERR1204042.contigs.RAST.CDS.1442.

Genes: ERR1204042.contigs.RAST.CDS.3137, ERR1204042.contigs.RAST.CDS.3000, ERR1204042.contigs.RAST.CDS.1936, ERR1204042.contigs.RAST.CDS.962, ERR1204042.contigs.RAST.CDS.2558, ERR1204042.contigs.RAST.CDS.237, ERR1204042.contigs.RAST.CDS.239, ERR1204042.contigs.RAST.CDS.2559, ERR1204042.contigs.RAST.CDS.1442